FMN biosynthesis in Flammeovirga agarivorans

Class: Cofactor biosynthesis. Proteins placed by automatic annotation (unreviewed entries).

Sub-pathway: FMN from riboflavin (ATP route)
Step 1 of 1: riboflavin kinase (EC 2.7.1.26); FAD synthase (EC 2.7.7.2). Genes: HGP29_02255 (A0A7X8SGX3)
  riboflavin + ATP = FMN + ADP + H(+) [RHEA:14357]
  FMN + ATP + H(+) = FAD + diphosphate [RHEA:17237]
